Nicotinate and nicotinamide metabolism - Skermanella cutis
KEGG pathway skt00760
Organism: Skermanella cutis (Prokaryotes > Bacteria > Alphaproteobacteria > Skermanella)
Derived from the reference map by orthology, which does not show that the pathway is active here.
Class: Metabolism > Metabolism of cofactors and vitamins

NAD biosynthesis, aspartate => quinolinate => NAD (module M00115, complete in this genome):
1. L-Aspartate => Iminoaspartate. L-Aspartate + Oxygen <=> Iminoaspartate + Hydrogen peroxide (R00481, EC 1.4.3.16). Catalysed by L-aspartate oxidase: IGS68_18770.
2. Iminoaspartate => Quinolinate. Quinolinate + 2 H2O + Orthophosphate <=> Iminoaspartate + Glycerone phosphate (R04292, EC 2.5.1.72). Catalysed by quinolinate synthase: nadA (IGS68_18775).
3. Quinolinate => Nicotinate D-ribonucleotide. Nicotinate D-ribonucleotide + Diphosphate + CO2 <=> Quinolinate + 5-Phospho-alpha-D-ribose 1-diphosphate (R03348, EC 2.4.2.19). Catalysed by nicotinate-nucleotide pyrophosphorylase (carboxylating): IGS68_18765.
4. Nicotinate D-ribonucleotide <=> Deamino-NAD+. ATP + Nicotinate D-ribonucleotide <=> Diphosphate + Deamino-NAD+ (R03005, EC 2.7.7.18). Catalysed by nicotinate-nucleotide adenylyltransferase: IGS68_21400.
5. Deamino-NAD+ => NAD+. ATP + Deamino-NAD+ + Ammonia <=> AMP + Diphosphate + NAD+ (R00189, EC 6.3.1.5). Catalysed by NAD+ synthase: IGS68_11805. Alternatively: ATP + Deamino-NAD+ + L-Glutamine + H2O <=> AMP + Diphosphate + NAD+ + L-Glutamate (R00257, EC 6.3.5.1). Catalysed by NAD+ synthase (glutamine-hydrolysing): IGS68_22895.

Further reactions:
Nicotinate => 6-Hydroxynicotinate. Nicotinate + H2O + 2 Ferricytochrome <=> 6-Hydroxynicotinate + 2 Ferrocytochrome + 2 H+ (R09473, EC 1.17.2.1). Catalysed by nicotinate dehydrogenase subunit A: IGS68_32650; nicotinate dehydrogenase subunit B: IGS68_32655.
Succinate semialdehyde => Succinate. Succinate semialdehyde + NAD+ + H2O <=> Succinate + NADH + H+ (R00713, EC 1.2.1.16). Catalysed by succinate-semialdehyde dehydrogenase / glutarate-semialdehyde dehydrogenase: gabD (IGS68_21075).
Succinate semialdehyde => Succinate. Succinate semialdehyde + NADP+ + H2O <=> Succinate + NADPH + H+ (R00714, EC 1.2.1.16, 1.2.1.79). Catalysed by succinate-semialdehyde dehydrogenase / glutarate-semialdehyde dehydrogenase: gabD.
Nicotinate D-ribonucleotide <=> Nicotinate. Nicotinate D-ribonucleotide + Diphosphate + ADP + Orthophosphate <=> Nicotinate + 5-Phospho-alpha-D-ribose 1-diphosphate + ATP + H2O + H+ (R01724, EC 6.3.4.21). Catalysed by nicotinate phosphoribosyltransferase: IGS68_11795, pncB (IGS68_32875).
Nicotinate D-ribonucleotide => Nicotinate D-ribonucleoside. Nicotinate D-ribonucleotide + H2O <=> Nicotinate D-ribonucleoside + Orthophosphate (R03346, EC 3.1.3.5). Catalysed by 5'-nucleotidase: IGS68_00850; 5'/3'-nucleotidase: surE (IGS68_09420), surE (IGS68_10375); 5'-nucleotidase / UDP-sugar diphosphatase: IGS68_21705.
Nicotinate D-ribonucleoside <=> Nicotinate. Nicotinate D-ribonucleoside + Orthophosphate <=> Nicotinate + alpha-D-Ribose 1-phosphate + H+ (R02295, EC 2.4.2.1). Catalysed by purine-nucleoside phosphorylase: IGS68_02150.
Deamino-NAD+ => Nicotinate D-ribonucleotide. Deamino-NAD+ + H2O <=> AMP + Nicotinate D-ribonucleotide (R03004, EC 3.6.1.22, 3.6.1.9). Catalysed by NAD+ diphosphatase: nudC (IGS68_01735); nucleoside triphosphate diphosphatase: mazG (IGS68_12605).
NAD+ => Nicotinamide D-ribonucleotide. NAD+ + H2O <=> AMP + Nicotinamide D-ribonucleotide (R00103, EC 3.6.1.22, 3.6.1.9). Catalysed by NAD+ diphosphatase: nudC; nucleoside triphosphate diphosphatase: mazG.
Nicotinamide D-ribonucleotide <=> NAD+. ATP + Nicotinamide D-ribonucleotide <=> Diphosphate + NAD+ (R00137, EC 2.7.7.18). Catalysed by nicotinate-nucleotide adenylyltransferase: IGS68_21400.
NAD+ => NADP+. ATP + NAD+ <=> ADP + NADP+ (R00104, EC 2.7.1.23). Catalysed by NAD+ kinase: IGS68_18240.
NAD+ => Nicotinamide. NAD+ + Histone N6-acetyl-L-lysine + H2O <=> Nicotinamide + Histone-L-lysine + O-Acetyl-ADP-ribose + H+ (R10633, EC 2.3.1.286). Catalysed by NAD-dependent protein deacetylase/lipoamidase: cobB (IGS68_27190).
NAD+ => Nicotinamide. NAD+ + Protein N6-acetyl-L-lysine + H2O <=> Nicotinamide + Protein lysine + O-Acetyl-ADP-ribose + H+ (R10634, EC 2.3.1.286). Catalysed by NAD-dependent protein deacetylase/lipoamidase: cobB.
NAD+ <=> NADP+. NADPH + NAD+ + H+ <=> NADP+ + NADH + H+ (R13176, EC 7.1.1.1). Catalysed by proton-translocating NAD(P)+ transhydrogenase subunit alpha: IGS68_20435, IGS68_20440, IGS68_31655, IGS68_31660; proton-translocating NAD(P)+ transhydrogenase subunit beta: IGS68_20430, IGS68_31650.
Nicotinamide D-ribonucleotide => Nicotinate D-ribonucleotide. Nicotinamide D-ribonucleotide + H2O <=> Nicotinate D-ribonucleotide + Ammonia (R02322, EC 3.5.1.42). Catalysed by nicotinamide-nucleotide amidase: IGS68_10930, IGS68_12520.
Nicotinamide D-ribonucleotide => Nicotinamide-beta-riboside. Nicotinamide D-ribonucleotide + H2O <=> Nicotinamide-beta-riboside + Orthophosphate (R02323, EC 3.1.3.5). Catalysed by 5'-nucleotidase: IGS68_00850; 5'/3'-nucleotidase: surE; 5'-nucleotidase / UDP-sugar diphosphatase: IGS68_21705.
Nicotinamide-beta-riboside <=> Nicotinamide. Nicotinamide-beta-riboside + Orthophosphate <=> Nicotinamide + alpha-D-Ribose 1-phosphate (R02294, EC 2.4.2.1). Catalysed by purine-nucleoside phosphorylase: IGS68_02150.

Compounds on the reference map, across all species:
NAD+; NADP+; Pyruvate; Succinate; L-Aspartate; Glycerone phosphate; Fumarate; Nicotinamide; Propanoate; Succinate semialdehyde; Nicotinate; 4-Aminobutanoate; Nicotinamide D-ribonucleotide; Nicotine; Deamino-NAD+; 2,3-Dimethylmaleate; 6-Hydroxynicotinate; (S)-6-Hydroxynicotine; 2,5-Dihydroxypyridine; Nicotinate D-ribonucleotide; 6-Hydroxypseudooxynicotine; Maleic acid; Maleamate; Methylitaconate; 1-Methylnicotinamide; 2-Methyleneglutarate; (R)-6-Hydroxynicotine; 2,6-Dihydroxypyridine; Nicotinamide-beta-riboside; 2,3,6-Trihydroxypyridine; (2R,3S)-2,3-Dimethylmalate; Quinolinate; 6-Oxo-1,4,5,6-tetrahydronicotinate; Nicotinurate; Iminoaspartate; Nicotinate D-ribonucleoside; N1-Methyl-2-pyridone-5-carboxamide; N1-Methyl-4-pyridone-5-carboxamide; 1-Methylpyrrolinium; 2,6-Dihydroxynicotinate; 2,6-Dihydroxypseudooxynicotine; 4-Methylaminobutyrate; 2,6-Dihydroxy-N-methylmyosmine; Blue pigment; 2-Formylglutarate; (R)-Nicotine; (S)-2-(Hydroxymethyl)glutarate; N-Formylmaleamic acid; 4-Oxo-1-(3-pyridyl)-1-butanone; 3-Succinoylpyridine; 6-Hydroxy-3-succinoylpyridine; Pseudooxynicotine; 3,3'-Bipyridine-2,2',5,5',6,6'-hexol; 5-(N-Methyl-4,5-dihydro-1H-pyrrol-2-yl)pyridin-2-ol; N-Methylmyosmine

Modules complete in this genome:
NAD biosynthesis, aspartate => quinolinate => NAD (M00115)

Related pathways:
Citrate cycle (TCA cycle); Alanine, aspartate and glutamate metabolism; Tryptophan metabolism; Pyruvate metabolism; C5-Branched dibasic acid metabolism
